Organism: Manihot esculenta
Source: MapMan bin assignment (MapMan store resource 540)

Receptor protein (7):
LOC110618873 LOC110621168 LOC110612842 LOC110624874 LOC110601714 LOC110622607 LOC110611244

Regulatory protein (RTE/RTH) of receptor activity (3):
- LOC110601669 (protein RTE1-HOMOLOG)
- LOC110603746 (protein REVERSION-TO-ETHYLENE SENSITIVITY1)
- LOC110610912 (protein REVERSION-TO-ETHYLENE SENSITIVITY1)

Regulatory protein (TRP1) of receptor activity (1):
- LOC110600604 (tetratricopeptide repeat protein 1)

Modulator (12):
- LOC110615464 (protein AUXIN-REGULATED GENE INVOLVED IN ORGAN SIZE)
- LOC122723229 (ARGOS-like protein)
- LOC122724676 (protein ORGAN SIZE RELATED 1-like)
- manes.04g157900
- manes.08g059100
- manes.08g059300
- manes.08g059400
- manes.08g059500
- manes.08g068900
- manes.09g005900
- manes.09g006000
- manes.11g006800

Transducer (2):
- LOC110620895 (ethylene-insensitive protein 2)
- LOC110622830 (ethylene-insensitive protein 2)

Regulatory EIN2-phosphorylating kinase (2):
LOC110620754, LOC110624662

Regulatory EIN2-stabilizing factor (1):
- LOC110615582 (uncharacterized membrane protein At1g75140)

EIN3 transcription factor activity (8):
- LOC110610391 (EIN3-binding F-box protein 1)
- LOC110614197 (protein ETHYLENE INSENSITIVE 3)
- LOC110617424 (EIN3-binding F-box protein 1)
- LOC110620633 (protein yippee-like)
- LOC110629756 (putative ETHYLENE INSENSITIVE 3-like 4 protein)
- LOC110629757 (putative ETHYLENE INSENSITIVE 3-like 4 protein)
- LOC110630991 (EIN3-binding F-box protein 1)
- manes.03g139600

MapMan bin: Phytohormone action > ethylene > perception and signal transduction
Identifier: 11.5.2
Parent bin: Phytohormone action > ethylene
Child terms with annotated genes: Phytohormone action > ethylene > perception and signal transduction > receptor protein (ETR/ERS) (7); Phytohormone action > ethylene > perception and signal transduction > regulatory protein (RTE/RTH) of receptor activity (3); Phytohormone action > ethylene > perception and signal transduction > regulatory protein (TRP1) of receptor activity (1); Phytohormone action > ethylene > perception and signal transduction > signal modulator (ARGOS) (12); Phytohormone action > ethylene > perception and signal transduction > signal transducer (EIN2) (2); Phytohormone action > ethylene > perception and signal transduction > regulatory EIN2-phosphorylating kinase (CTR1) (2); Phytohormone action > ethylene > perception and signal transduction > regulatory EIN2-stabilizing factor (MHZ3) (1); Phytohormone action > ethylene > perception and signal transduction > EIN3 transcription factor activity (8)
